Organism: Methylacidimicrobium cyclopophantes. Proteins placed by automatic annotation (unreviewed entries).

Sub-pathway: biotin from 7,8-diaminononanoate
Step 1 of 2: dethiobiotin synthase (EC 6.3.3.3). Genes: bioD (MAMC_02090, A0A5E6MQF8)
  (7R,8S)-7,8-diammoniononanoate + CO2 + ATP = (4R,5S)-dethiobiotin + ADP + phosphate + 3 H(+) [RHEA:15805]
Step 2 of 2: biotin synthase (EC 2.8.1.6). Genes: bioB (MAMC_00880, A0A5E6MKC2)
  (4R,5S)-dethiobiotin + (sulfur carrier)-SH + 2 reduced [2Fe-2S]-[ferredoxin] + 2 S-adenosyl-L-methionine = (sulfur carrier)-H + biotin + 2 5'-deoxyadenosine + 2 L-methionine + 2 oxidized [2Fe-2S]-[ferredoxin] [RHEA:22060]

Pathway: biotin biosynthesis (cofactor biosynthesis) in Methylacidimicrobium cyclopophantes.
